folate polyglutamylation

Organism: Rosa multiflora
Source: RmultifloraCyc enzyme list, placed on PMN pathways by enzyme name (computationally predicted pathway/genome database)

Steps:
1. a tetrahydrofolate + ATP + formate <=> an N10-formyltetrahydrofolate + ADP + phosphate (EC 6.3.4.3; FORMATETHFLIG-RXN)
   enzyme: formate:tetrahydropteroylpolyglutamate ligase, encoded by RMU_SC0016124.1_G000001, RMU_SSC0000432.1_G000078
2. an N10-formyltetrahydrofolate + L-glutamate + ATP => an N10-formyltetrahydrofolate + ADP + phosphate (EC 6.3.2.17; FORMYLTHFGLUSYNTH-RXN)
   enzyme: 10-formyl-tetrahydrofolylpolyglutamate synthetase, encoded by RMU_SC0000295.1_G000036, RMU_SC0011394.1_G000002
3. L-serine + a tetrahydrofolate <=> glycine + a 5,10-methylenetetrahydrofolate + H2O (EC 2.1.2.1; GLYOHMETRANS-RXN)
   enzyme: 5,10-methylenetetrahydrofolate:glycine hydroxymethyltransferase, encoded by RMU_SC0014097.1_G000001, RMU_SC0000029.1_G000053, RMU_SC0015730.1_G000001, RMU_SC0016269.1_G000001, RMU_SC0005327.1_G000009, RMU_SC0000324.1_G000020, RMU_SC0006510.1_G000006, RMU_SC0022178.1_G000001, RMU_SC0001498.1_G000007, RMU_SC0001870.1_G000018, RMU_SC0008298.1_G000001, RMU_CO8379585.1_G000001, RMU_CO8421897.1_G000001, RMU_CO8424867.1_G000001
4. a 5,10-methylenetetrahydrofolate + L-glutamate + ATP => a 5,10-methylenetetrahydrofolate + ADP + phosphate (EC 6.3.2.17; RXN0-2921)
   no enzyme is linked to this step in the database
5. a tetrahydrofolate + L-glutamate + ATP => a tetrahydrofolate + ADP + phosphate (EC 6.3.2.17; FOLYLPOLYGLUTAMATESYNTH-RXN)
   enzyme: folylpoly-alpha-glutamate synthetase, encoded by RMU_SC0000295.1_G000036, RMU_SC0011394.1_G000002

Genes (18): RMU_SC0016124.1_G000001, RMU_SSC0000432.1_G000078, RMU_SC0000295.1_G000036, RMU_SC0011394.1_G000002, RMU_SC0014097.1_G000001, RMU_SC0000029.1_G000053, RMU_SC0015730.1_G000001, RMU_SC0016269.1_G000001, RMU_SC0005327.1_G000009, RMU_SC0000324.1_G000020, RMU_SC0006510.1_G000006, RMU_SC0022178.1_G000001, RMU_SC0001498.1_G000007, RMU_SC0001870.1_G000018, RMU_SC0008298.1_G000001, RMU_CO8379585.1_G000001, RMU_CO8421897.1_G000001, RMU_CO8424867.1_G000001

Identifier: PWY-2161
Pathway class: Folate Biosynthesis
Evidence in the reference record: experimental

Summary (from the reference record of this pathway):
General background: Folates act as carriers of one-carbon units in bacterial, mammalian and plant tissues and have been found central to the biosynthesis of various elemental compounds, including glycine, methionine, formylmethionine, thymidylate, pantothenate and purine nucleotides [PMID 11337394]. Polyglutamylation of folates up to seven glutamates appears to be crucial since the turnover rate of those compounds is markedly increased [PMID 9190084] and meets the high demands for folates as observed in plants [PMID 11960743]. The turnover of polyglutamylated folates is realized in various pathways (see folate polyglutamylation II) ensuring the recycling and interconversion of those at high costs produced metabolites. The broad variety of folates biosynthesized in tetrahydrofolate biosynthesis II or folate transformations II form the substrates for the polyglutamylation (this pathway) and the pathway transforming the various folate species (see folate transformations I). About the pathway: Polyglutamylation probably takes place after the reduction step of dihydrofoalate to tetrahydrofolate inclusive the subsequent conversion of related derivatives. The addition of glutamate residues to folate occurs via γ-carboxy-links that represent a specific bond which cannot be cleaved by peptidases or proteases specific for α-carboxyl-linked peptide bonds and require the catalytic specificity of gamma-glutamyl hydrolase. The serine hydroxymethyltransferase converts 5,10-methylene-THF to tetrahydrofolate and possesses also a second catalytic activity converting 5,10-methenyl-tetrahydrofolate to 5-formyl-tetrahydrofolate in the presence of glycine [PMID 2201683] [PMID 1536856]. In the next reaction(s) folylpolyglutamate synthase catalyzes the stepwise formation of polyglutamates from various folates [PMID 11752472] which range from terahydrofolate polyglutamates over N10formyl-tetrahydrofolates to 5,10-methylene-tetrahydrofolates. The intermediary step of the reversible formation of N10formyl-tetrahydrofolate from tetrahydrofolate is carried out by formate-tetrahydrofolate ligase (syn. 10-formyl-THF synthetase) which has been demonstrated to possess a monofunctional activity in plants in contrast to the trifunctional complex in other eucaryotes [PMID 1644815] [PMID 12668769].
